A KEGG organism pathway
Organism: Veillonella rodentium (Prokaryotes > Bacteria > other Bacillota > Veillonella)
Genes are placed on KEGG's reference pathway by orthology. The organism may not use every step.

[Reactions]
CDP-choline + (FucNAc4N)1 (GalNAc)2 (Glc)1 (Rib-ol)1 (P)1 (PP-Und)1 => (Cho)1 (FucNAc4N)1 (GalNAc)2 (Glc)1 (Rib-ol)1 (P)2 (PP-Und)1. CDP-choline + G13199 <=> CMP + G13200 (R12821, EC 2.7.8.-). Catalysed by lipopolysaccharide cholinephosphotransferase: 44547418_00078.
CDP-ribitol + (FucNAc4N)1 (Glc)1 (PP-Und)1 => (FucNAc4N)1 (Glc)1 (Rib-ol)1 (P)1 (PP-Und)1. CDP-ribitol + G13196 <=> CMP + G13197 (R12818). Catalysed by teichoic acid ribitol-phosphate transferase: 44547418_00695.
UDP-N-acetyl-D-glucosamine + di-trans,poly-cis-Undecaprenyl phosphate => N-Acetyl-alpha-D-glucosaminyl-diphospho-ditrans,octacis-undecaprenol. UDP-N-acetyl-D-glucosamine + di-trans,poly-cis-Undecaprenyl phosphate <=> N-Acetyl-alpha-D-glucosaminyl-diphospho-ditrans,octacis-undecaprenol + UMP (R12859, EC 2.7.8.33). Catalysed by UDP-GlcNAc:undecaprenyl-phosphate/decaprenyl-phosphate GlcNAc-1-phosphate transferase: mraY_2 (44547418_01643).
N-Acetyl-alpha-D-glucosaminyl-diphospho-ditrans,octacis-undecaprenol + UDP-N-acetyl-D-mannosamine => N-Acetyl-beta-D-mannosaminyl-(1->4)-N-acetyl-alpha-D-glucosaminyl-diphospho-ditrans,octacis-undecaprenol. UDP-N-acetyl-D-mannosamine + N-Acetyl-alpha-D-glucosaminyl-diphospho-ditrans,octacis-undecaprenol <=> N-Acetyl-beta-D-mannosaminyl-(1->4)-N-acetyl-alpha-D-glucosaminyl-diphospho-ditrans,octacis-undecaprenol + UDP (R06129, EC 2.4.1.187). Catalysed by N-acetylglucosaminyldiphosphoundecaprenol N-acetyl-beta-D-mannosaminyltransferase: tagA (44547418_01066).
UDP-D-glucose + 1,2-Diacyl-sn-glycerol => beta-Glc-DAG. UDP-D-glucose + 1,2-Diacyl-sn-glycerol <=> UDP + beta-Glc-DAG (R12898, EC 2.4.1.315). Catalysed by processive 1,2-diacylglycerol beta-glucosyltransferase: ugtP (44547418_01438).
UDP-D-glucose + beta-Glc-DAG => Glc2-DAG. UDP-D-glucose + beta-Glc-DAG <=> UDP + Glc2-DAG (R12899, EC 2.4.1.315). Catalysed by processive 1,2-diacylglycerol beta-glucosyltransferase: ugtP.

[Other genes on the map]
lytR (44547418_00827): Membrane-bound protein lytR [K01005; EC 2.7.8.-]

This pathway is Teichoic acid biosynthesis - Veillonella rodentium.
KEGG pathway vrm00552
Class: Metabolism > Glycan biosynthesis and metabolism
